Organism: Marchantia polymorpha
Source: MapMan bin assignment (PLAZA 5.0)

Genes assigned to this bin (1):
- Mapoly0066s0078

MapMan bin: Cell cycle organisation > cytokinesis > preprophase microtubule organization > TON1-TRM-PP2A (TTP) preprophase band formation complex > component TON1
Identifier: 13.4.1.2.1
Parent bin: Cell cycle organisation > cytokinesis > preprophase microtubule organization > TON1-TRM-PP2A (TTP) preprophase band formation complex
